Fructose and mannose metabolism in Insolitispirillum peregrinum DSM 11589
Subsystem of EMBL GEMs Insolitispirillum peregrinum DSM 11589, a genome-scale metabolic model of Insolitispirillum peregrinum DSM 11589. It holds 3 reactions and 2 genes.
The model file names no subsystems; reactions are grouped by the subsystem or pathway that their identifiers have in BiGG, VMH, KEGG or MetaCyc, so a group may be only a fragment of its pathway.

1. D Fructose 1 phosphate D glyceraldehyde 3 phosphate lyase, EC 4.1.2.13
   D-Fructose 1-phosphate ⇌ Dihydroxyacetone phosphate + D-Glyceraldehyde  (cytosol)
   Genes: WP_076401175.1

2. Mannose 1 phosphate guanylyltransferase, EC 2.7.7.13
   GTP + H+ + D-Mannose 1-phosphate → GDP-D-mannose + Diphosphate  (cytosol)
   Genes: WP_076399211.1

3. D sorbitol dehydrogenase  D fructose producing, EC 1.1.1.15
   NAD+ + D-Sorbitol → D-Fructose + H+ + NADH  (cytosol)